MapMan bin: Coenzyme metabolism > molybdenum cofactor biosynthesis > molybdenum ion insertion > bifunctional molybdopterin adenylyltransferase and molybdenumtransferase (CNX1)
Species: Physcomitrium patens
Database: MapMan bin assignment (PLAZA 5.0)
Identifier: 7.1.3.1
Parent bin: Coenzyme metabolism > molybdenum cofactor biosynthesis > molybdenum ion insertion

Genes assigned to this bin (1):
- LOC112291560 (molybdopterin biosynthesis protein CNX1)
